Organism: Sinorhizobium terangae. Proteins placed by automatic annotation (unreviewed entries).

Member: 3-deoxy-8-phosphooctulonate synthase (EC 2.5.1.55). Genes: kdsA (GHK62_01350, A0A6N7L9M3), kdsA (GHK62_28565, A0A6N7LL42)
  D-arabinose 5-phosphate + phosphoenolpyruvate + H2O = 3-deoxy-alpha-D-manno-2-octulosonate-8-phosphate + phosphate [RHEA:14053]

Pathway: lipopolysaccharide biosynthesis (bacterial outer membrane biogenesis) in Sinorhizobium terangae.
